MapMan bin: Protein biosynthesis > mRNA quality control > NGD No-Go Decay > Ribosome-associated Quality Control (RQC) complex > component RQC1
Species: Lolium perenne
Database: MapMan bin assignment (PLAZA 5.0)
Identifier: 17.3.3.2.2
Parent bin: Protein biosynthesis > mRNA quality control > NGD No-Go Decay > Ribosome-associated Quality Control (RQC) complex

Genes assigned to this bin (1):
- V3.Lp_chr5_0G16532
